L-glutamate biosynthesis via GLT pathway in Pediculus humanus corporis

Class: Amino-acid biosynthesis. Proteins placed by automatic annotation (unreviewed entries).

Sub-pathway: L-glutamate from 2-oxoglutarate and L-glutamine (NAD(+) route)
Step 1 of 1: glutamate synthase (NADH) (EC 1.4.1.14). Genes: 8237655 (E0VR49)
  2 L-glutamate + NAD(+) = L-glutamine + 2-oxoglutarate + NADH + H(+) [RHEA:13753]
